Chorismate biosynthesis in Macrococcus lamae

Class: Metabolic intermediate biosynthesis. Proteins placed by automatic annotation (unreviewed entries).

Sub-pathway: chorismate from D-erythrose 4-phosphate and phosphoenolpyruvate
Step 3 of 7: 3-dehydroquinate dehydratase (EC 4.2.1.10). Genes: aroD (ERX29_02890, A0A4R6BVX5)
  3-dehydroquinate = 3-dehydroshikimate + H2O [RHEA:21096]
Step 4 of 7: shikimate dehydrogenase (NADP(+)) (EC 1.1.1.25). Genes: aroE (ERX29_00325, A0A4R6BX66)
  shikimate + NADP(+) = 3-dehydroshikimate + NADPH + H(+) [RHEA:17737]
Step 5 of 7: shikimate kinase (EC 2.7.1.71). Genes: aroK (ERX29_00670, A0A4R6BY35)
  shikimate + ATP = 3-phosphoshikimate + ADP + H(+) [RHEA:13121]
Step 6 of 7: 3-phosphoshikimate 1-carboxyvinyltransferase (EC 2.5.1.19). Genes: aroA (ERX29_01050, A0A4R6BY76)
  3-phosphoshikimate + phosphoenolpyruvate = 5-O-(1-carboxyvinyl)-3-phosphoshikimate + phosphate [RHEA:21256]
Step 7 of 7: chorismate synthase (EC 4.2.3.5). Genes: aroC (ERX29_01040, A0A4V3BFM2)
  5-O-(1-carboxyvinyl)-3-phosphoshikimate = chorismate + phosphate [RHEA:21020]
